Organism: Carpinus fangiana
Source: MapMan bin assignment (PLAZA 5.0)

Genes assigned to this bin (2):
- Cfa006373
- Cfa026932

MapMan bin: Protein translocation > peroxisome > importomer translocation system > receptor export system > Pex1-Pex6 subcomplex > component Pex1
Identifier: 23.4.1.5.1.1
Parent bin: Protein translocation > peroxisome > importomer translocation system > receptor export system > Pex1-Pex6 subcomplex
